Organism: Glycine max
Source: MapMan bin assignment (MapMan store resource 533)

Component (4):
LOC100813219 LOC100811181 LOC100798073 LOC102664546

Component (2):
- LOC100795264 (probable galacturonosyltransferase 7)
- LOC100807309 (probable galacturonosyltransferase 7)

MapMan bin: Cell wall organisation > pectin > homogalacturonan > biosynthesis > GAUT1:GAUT7 galacturonosyltransferase heterodimer
Identifier: 21.3.1.1.1
Parent bin: Cell wall organisation > pectin > homogalacturonan > biosynthesis
Child terms with annotated genes: Cell wall organisation > pectin > homogalacturonan > biosynthesis > GAUT1:GAUT7 galacturonosyltransferase heterodimer > component GAUT1 (4); Cell wall organisation > pectin > homogalacturonan > biosynthesis > GAUT1:GAUT7 galacturonosyltransferase heterodimer > component GAUT7 (2)
